Gut microbiome atlas model msp_0240: Arginine and proline metabolism
Organism: unclassified Oscillospiraceae (metagenomic species pangenome msp_0240)
19 reactions.
The model file names no subsystems; reactions are grouped by the subsystem or pathway that their identifiers have in BiGG, VMH, KEGG or MetaCyc, so a group may be only a fragment of its pathway.

1. L-Arginine iminohydrolase, EC 3.5.3.6
   H2O + L-Arginine => NH3 + Citrulline  (cytosol)

2. L-Arginine carboxy-lyase, EC 4.1.1.19
   L-Arginine + H+ => CO2 + Agmatine  (cytosol)

3. Agmatine amidinohydrolase, EC 3.5.3.11
   H2O + Agmatine => Urea + Putrescine  (cytosol)

4. putrescine:2-oxoglutarate aminotransferase, EC 2.6.1.29, 2.6.1.82
   2-Oxoglutarate + Putrescine <=> L-Glutamate + 4-Aminobutanal  (cytosol)

5. ATP:L-glutamate 5-phosphotransferase, EC 2.7.2.11
   ATP + L-Glutamate + H+ <=> ADP + L-Glutamyl 5-phosphate  (cytosol)

6. L-Glutamate-5-semialdehyde:NADP+ 5-oxidoreductase (phosphorylationg), EC 1.2.1.41
   NADP + Phosphate + L-Glutamate5-semialdehyde <=> NADPH + L-Glutamyl 5-phosphate  (cytosol)

7. N2-Acetyl-L-ornithine:2-oxoglutarate aminotransferase, EC 2.6.1.11
   2-Oxoglutarate + N-Acetylornithine <=> L-Glutamate + 2-Acetamido-5-oxopentanoate  (cytosol)

8. 4-aminobutanal:NAD+ 1-oxidoreductase, EC 1.2.1.19, 1.2.1.3
   H2O + NAD + 4-Aminobutanal => NADH + 2 H+ + GABA  (cytosol)

9. Agmatine iminohydrolase, EC 3.5.3.12
   H2O + Agmatine => NH3 + N-Carbamoylputrescine  (cytosol)

10. N-Carbamoylputrescine amidohydrolase, EC 3.5.1.53
   H2O + 2 H+ + N-Carbamoylputrescine => CO2 + NH3 + Putrescine  (cytosol)

11. N2-Acetyl-L-ornithine amidohydrolase, EC 3.5.1.14, 3.5.1.16
   H2O + N-Acetylornithine => Acetate + Ornithine  (cytosol)

12. L-Ornithine ammonia-lyase(cyclizing), EC 4.3.1.12
   Ornithine => NH3 + H+ + L-Proline  (cytosol)

13. L-Proline:NAD+ 5-oxidoreductase, EC 1.5.1.2
   NAD + L-Proline <=> NADH + H+ + 1-Pyrroline-5-carboxylate  (cytosol)

14. L-Proline:NADP+ 5-oxidoreductase, EC 1.5.1.2
   NADP + L-Proline <=> NADPH + H+ + 1-Pyrroline-5-carboxylate  (cytosol)

15. Carbamoyl-phosphate:L-ornithine carbamoyltransferase, EC 2.1.3.3
   Ornithine + Carbamoylphosphate => Phosphate + 2 H+ + Citrulline  (cytosol)

16. N-Methylimidazolidine-2,4-dione amidohydrolase (ATP-hydrolysing), EC 3.5.2.14
   2 H2O + ATP + N-Methylhydantoin => ADP + Phosphate + 2 H+ + N-Carbamoylsarcosine  (cytosol)

17. trans-4-Hydroxy-L-proline:NAD+ 5-oxidoreductase, EC 1.5.1.2, 1.5.1.12
   NAD + trans-4-Hydroxy-L-proline <=> NADH + H+ + 3-Hydroxy-L-1-pyrroline-5-carboxylate  (cytosol)

18. trans-4-Hydroxy-L-proline:NADP+ 5-oxidoreductase, EC 1.5.1.2, 1.5.1.12
   NADP + trans-4-Hydroxy-L-proline <=> NADPH + H+ + 3-Hydroxy-L-1-pyrroline-5-carboxylate  (cytosol)

19. D-Aspartate:2-oxoglutarate aminotransferase, EC 2.6.1.21
   D-Aspartate + 4-Hydroxy-2-oxoglutarate <=> Oxaloacetate + 4-Hydroxy-L-glutamate  (cytosol)